Organism: Oryza alta
Source: MapMan bin assignment (PLAZA 5.0)

Genes assigned to this bin (2):
- GWHGAZTO023820
- GWHGAZTO073994

MapMan bin: RNA processing > pre-mRNA splicing > U12-type-intron-specific minor spliceosome > U11/U12 small nuclear ribonucleoprotein particle (snRNP) > protein factor (U11/U12-65K)
Identifier: 16.2.4.2.4
Parent bin: RNA processing > pre-mRNA splicing > U12-type-intron-specific minor spliceosome > U11/U12 small nuclear ribonucleoprotein particle (snRNP)
